Target: Bcl6
Organism: Rattus norvegicus (translated from human by orthology)
Identifier: B2GUV8

Regulation collected from pathway and interaction resources:
Ncor2 activates Bcl6 [BioGRID, DIP, HINT, HPRD, Lit-BM-17, SIGNOR, SPIKE; PMID 15531890, 9824158, 10611298, 10898795, 11865059, 14690607, 16147992, 23911289, 9380707, 9765306, 15454082, 17145710]
A6IQA5 activates Bcl6 [ACSN, Wang; PMID 10217147, 10783894, 11094066, 11313479, 11994454, 12391153, 15509806, 17646672, 20673124]
A6K6Z2 activates Bcl6 [ACSN, SPIKE, Wang; PMID 10783894, 11094066, 11154281, 11994454, 15509806, 16288288, 17646672, 18644865, 20673124]
D4A2J9 activates Bcl6 [BioGRID, HINT, HPRD, Lit-BM-17, SIGNOR, SPIKE; PMID 15004558, 10898795, 18280243, 23911289, 20807888, 26496610, 16713569]
Ncor1 activates Bcl6 [HINT, HPRD, Lit-BM-17, SIGNOR, SPIKE; PMID 10898795, 11865059, 33708392, 9824158, 15454082, 16147992, 16713569]
Ep300 inhibits Bcl6 [HPRD, SPIKE; PMID 12402037, 17828269]
Fbxo11 (F-box only protein 11) inhibits Bcl6 [BioGRID, DIP, IntAct, SIGNOR; PMID 31743519, 22113614]
Spi1 acts on Bcl6 [SPIKE; PMID 15892171, 19564417]
A0A8I6A2T9 inhibits Bcl6 [SIGNOR; PMID 22723377]
F7EW79 activates Bcl6 [SPIKE; PMID 17828269]
Mapk1 inhibits (majority of sources) or activates Bcl6 [HPRD, PhosphoPoint, PhosphoSite, SIGNOR, SPIKE, Wang, dbPTM, iPTMnet; PMID 9649500]
Mapk3 (Mitogen-activated protein kinase 3) inhibits Bcl6 [PhosphoSite, SIGNOR, iPTMnet; PMID 9649500]
Prkd2 (Serine/threonine-protein kinase D2) inhibits Bcl6 [SIGNOR; PMID 31980486]
Tp53 (Cellular tumor antigen p53) activates Bcl6 [SPIKE, Wang; PMID 16249378]
Signalling regulators without a cited paper, each inhibits Bcl6: A0A8I5Y5L2, A6HJ62, Gh1 [Wang]
Signalling regulators without a cited paper, each activates Bcl6: Il6 [Wang]
Bcl6 represses transcription of Bcl6 [ExTRI, NTNU.Curated, ReMap, TRRUST, DoRothEA confidence A; PMID 10626250, 11579468, 12165517, 12407182, 12835729, 17125145, 19631565, 20368579, 20605493, 20733034, 22493480, 23160044, 23852341, 24605077, 24859451]
A6HJ62 inhibits (majority of sources) or activates Bcl6 [ARACNe-GTEx, ExTRI, GEREDB, NTNU.Curated, TFactS, TRRUST, DoRothEA confidence A; PMID 15711548, 16819511, 20124477, 20498019, 23716595]
Spi1 represses transcription of Bcl6 [DoRothEA-A, GOA, HTRI, HTRIdb, ORegAnno, PAZAR, TRRUST, DoRothEA confidence A; PMID 15892171, 19564417, 31000603]
Tp53 (Cellular tumor antigen p53) induces transcription of Bcl6 [DoRothEA-reviews, ExTRI, GEREDB, DoRothEA confidence A; PMID 19427386, 23852341, 18431400]
A6IQA5 induces transcription of Bcl6 [DoRothEA-A, ExTRI, KEGG, PAZAR, TFactS, TFe, TRRUST, DoRothEA confidence A; PMID 11777915, 18648506]
A6K6Z2 induces transcription of Bcl6 [ARACNe-GTEx, DoRothEA-A, ExTRI, HTRI, HTRIdb, KEGG, TFe, TRRUST, DoRothEA confidence A; PMID 15509806, 18226221]
Jund (Transcription factor JunD) activates (majority of sources) or inhibits Bcl6 [TRRUST, DoRothEA confidence D; PMID 18071306, 22493372]
Prdm1 represses transcription of Bcl6 [ExTRI, NTNU.Curated; PMID 18684923, 20368579]
Stat5b activates (majority of sources) or inhibits Bcl6 [ARACNe-GTEx, GEREDB, RegNetwork, TFactS, TRED, TRRUST, DoRothEA confidence A; PMID 15711548, 16819511]
A0A0G2JSI8 regulates transcription of Bcl6 [HTRIdb; PMID 20610535]
A0A0G2JXN7 represses transcription of Bcl6 [TRRUST, DoRothEA confidence D; PMID 17785200]
A0A8I5ZMQ8 represses transcription of Bcl6 [ENCODE-proximal, ExTRI, PAZAR, ReMap, SIGNOR, TRRUST, DoRothEA confidence A; PMID 20733034]
A6ILF7 induces transcription of Bcl6 [NTNU.Curated; PMID 22378194]
Abl1 represses transcription of Bcl6 [TRRUST; PMID 15509806]
Fosl2 induces transcription of Bcl6 [ARACNe-GTEx, HOCOMOCO, TRRUST, DoRothEA confidence A; PMID 22493372]
Foxp3 regulates transcription of Bcl6 [HTRIdb; PMID 20554955]
Patz1 represses transcription of Bcl6 [ExTRI, NTNU.Curated; PMID 22493480]
Zeb1 (Zinc finger E-box-binding homeobox 1) represses transcription of Bcl6 [ExTRI, NTNU.Curated, TRRUST, DoRothEA confidence D; PMID 20175752]
Transcription factors without a cited paper, each regulates transcription of Bcl6: Foxo1 [HOCOMOCO, KEGG, DoRothEA confidence C]
Phosphorylation at Ser334 by Mapk1 [PhosphoSite, SIGNOR, dbPTM; PMID 9649500]; Mapk3 [PhosphoSite, SIGNOR; PMID 9649500]
Binding partners, no direction known: A0A0G2JXN7 [HINT, HPRD, InnateDB, Wang; PMID 10601358, 11342629, 17785208, 38164749]; A0A8I5ZS13 [HPRD, SPIKE; PMID 11929873, 12590135]; A6HG30 [HINT, HPRD, InnateDB, Lit-BM-17; PMID 12659862, 9632807, 25416956]; Bcl11a [HINT, SPIKE; PMID 16147992, 16704730, 17145710]; Bcl6 [BioGRID, HINT, HPRD, HuRI, IntAct, Lit-BM-17; PMID 18675787, 19052359, 20385364, 14690607, 18280243, 19965633, 24595451, 27856253, 28485934, 28930682, 29969259, 30335946, 33208943, 33708392, 34774129, 36793435, 37339751, 10898795, 11929873, 25416956, 32296183]; Blzf1 [InnateDB, IntAct; PMID 25416956, 32814053]; Foxo6 [KEGG]; Hdac4 [HINT, HPRD, SPIKE; PMID 11929873, 16147992, 17145710]; Hdac5 [HINT, HPRD, SPIKE; PMID 11929873, 16147992, 17145710]; Hdac9 [HINT, HPRD, SPIKE; PMID 12590135, 16147992, 17145710]; Jun [HPRD, Lit-BM-17; PMID 12165517]; Pgr [KEGG]; Sin3a [HINT, HPRD, Lit-BM-17, SPIKE; PMID 16147992, 9753732, 9765306, 17145710]; Traf1 [InnateDB, IntAct; PMID 25416956, 27107012]; Trib3 [HINT, HuRI, IntAct, SPIKE; PMID 16147992, 32296183, 17145710]; Zbtb16 [HPRD, Lit-BM-17, SPIKE; PMID 11175338]; Zbtb7a [HPRD, Lit-BM-17; PMID 9927193]